Tpd52
Organism: Mus musculus (translated from human by orthology)
Identifier: D3Z2U2

Regulation collected from pathway and interaction resources:
1. Epas1 (Endothelial PAS domain-containing protein 1) regulates transcription of Tpd52 [PAZAR; PMID 20061373]
2. Myc (Myc proto-oncogene protein) represses transcription of Tpd52 [TFactS; PMID 11085504]
3. Binding partners, no direction known: Mal2 [HINT, HPRD, Lit-BM-17, SPIKE; PMID 11549320, 16631610, 16189514]; Tpd52l2 [HINT, HPRD, SPIKE; PMID 33961781, 9484778, 17145710]